L-phenylalanine biosynthesis in Petrotoga halophila DSM 16923

Class: Amino-acid biosynthesis. Proteins placed by automatic annotation (unreviewed entries).

Sub-pathway: phenylpyruvate from prephenate
Step 1 of 1: prephenate dehydratase (EC 4.2.1.51). Genes: pheA (AA81_09620, A0A2S5EG50)
  prephenate + H(+) = 3-phenylpyruvate + CO2 + H2O [RHEA:21648]
